Organism: Parahaliea aestuarii. Proteins placed by automatic annotation (unreviewed entries).

Sub-pathway: CDP-diacylglycerol from sn-glycerol 3-phosphate
Step 3 of 3: phosphatidate cytidylyltransferase (EC 2.7.7.41). Genes: FVW59_16940 (A0A5C8ZMB1)
  a 1,2-diacyl-sn-glycero-3-phosphate + CTP + H(+) = a CDP-1,2-diacyl-sn-glycerol + diphosphate [RHEA:16229]

Pathway: CDP-diacylglycerol biosynthesis (phospholipid metabolism) in Parahaliea aestuarii.
